Organism: Muribaculum intestinale YL27, genome GCF_001688845.2 (Bacteroidota); 4 of 10 orthologous groups of one pathway present.

- PorA, Pyruvate:ferredoxin oxidoreductase or related 2-oxoacid:ferredoxin oxidoreductase, alpha subunit (COG0674; EC 1.2.7.1): A4V02_RS00355 (WP_068959748.1, 1190 aa), A4V02_RS02550 (WP_068960086.1, 361 aa), A4V02_RS04955 (WP_068960475.1, 614 aa)
- PorB, Pyruvate:ferredoxin oxidoreductase or related 2-oxoacid:ferredoxin oxidoreductase, beta subunit (COG1013; EC 1.2.7.1): A4V02_RS00355 (WP_068959748.1, 1190 aa), A4V02_RS02545 (WP_068960085.1, 256 aa), A4V02_RS04960 (WP_068960476.1, 337 aa)
- PorG, Pyruvate:ferredoxin oxidoreductase or related 2-oxoacid:ferredoxin oxidoreductase, gamma subunit (COG1014; EC 1.2.7.1): A4V02_RS00355 (WP_068959748.1, 1190 aa), A4V02_RS02540 (WP_068960084.1, 179 aa), A4V02_RS04955 (WP_068960475.1, 614 aa)
- PorD, Pyruvate:ferredoxin oxidoreductase or related 2-oxoacid:ferredoxin oxidoreductase, delta subunit (COG1144; EC 1.2.7.1): A4V02_RS06745 (WP_068960758.1, 498 aa)
Not found in this genome: AcoB (COG0022), AceF (COG0508), AcoA (COG1071), PflD (COG1882), AceE (COG2609), PDC1 (COG3961)

Pathway or system: Pyruvate oxidation.
